RNA polymerase - Salmonella enterica subsp. enterica serovar Enteritidis EC20090193
KEGG pathway seno03020
Organism: Salmonella enterica subsp. enterica serovar Enteritidis EC20090193 (Prokaryotes > Bacteria > Enterobacteria > Salmonella)
Derived from the reference map by orthology, which does not show that the pathway is active here.
Class: Genetic Information Processing > Transcription

## Genes
* rpoB (AU37_20400): DNA-directed RNA polymerase subunit beta [K03043; EC 2.7.7.6]
* AU37_20405: DNA-directed RNA polymerase subunit beta' [K03046; EC 2.7.7.6]
* AU37_16745: DNA-directed RNA polymerase subunit alpha [K03040; EC 2.7.7.6]
* rpoZ (AU37_18385): DNA-directed RNA polymerase subunit omega [K03060; EC 2.7.7.6]
